L-serine biosynthesis in Thermobispora bispora DSM 43833

Class: Amino-acid biosynthesis. Proteins placed by automatic annotation (unreviewed entries).

Sub-pathway: L-serine from 3-phospho-D-glycerate
Step 1 of 3: phosphoglycerate dehydrogenase (EC 1.1.1.95); 2-oxoglutarate reductase (EC 1.1.1.399). Genes: Tbis_2814 (D6Y697)
  (2R)-3-phosphoglycerate + NAD(+) = 3-phosphooxypyruvate + NADH + H(+) [RHEA:12641]
  (R)-2-hydroxyglutarate + NAD(+) = 2-oxoglutarate + NADH + H(+) [RHEA:49612]
Step 2 of 3: phosphoserine transaminase (EC 2.6.1.52). Genes: serC (Tbis_0519, D6Y4X1)
  O-phospho-L-serine + 2-oxoglutarate = 3-phosphooxypyruvate + L-glutamate [RHEA:14329]
  4-(phosphooxy)-L-threonine + 2-oxoglutarate = (R)-3-hydroxy-2-oxo-4-phosphooxybutanoate + L-glutamate [RHEA:16573]
Step 3 of 3: phosphoserine phosphatase (EC 3.1.3.3). Genes: Tbis_0225 (D6Y2Z6)
  O-phospho-D-serine + H2O = D-serine + phosphate [RHEA:24873]
  O-phospho-L-serine + H2O = L-serine + phosphate [RHEA:21208]
